A KEGG organism pathway
Organism: Roseitalea porphyridii (Prokaryotes > Bacteria > Alphaproteobacteria > Roseitalea)
Derived from the reference map by orthology, which does not show that the pathway is active here.

## Reactions
* 2-Hydroxycyclohexane-1-carbonyl-CoA => 2-Oxocyclohexane-1-carbonyl-CoA. 2-Hydroxycyclohexane-1-carbonyl-CoA + NAD+ <=> 2-Oxocyclohexane-1-carbonyl-CoA + NADH + H+ (R05582, EC 1.1.1.-). Catalysed by 2-hydroxycyclohexanecarboxyl-CoA dehydrogenase: E0E05_16070.
* 2-Oxo-2,3-dihydrofuran-5-acetate => 3-Oxoadipate. 2-Oxo-2,3-dihydrofuran-5-acetate + H2O <=> 3-Oxoadipate (R02991, EC 3.1.1.24). Catalysed by 3-oxoadipate enol-lactonase: pcaD (E0E05_11510).
* Catechol => 2-Hydroxymuconate semialdehyde. Catechol + Oxygen <=> 2-Hydroxymuconate semialdehyde (R00816, EC 1.13.11.2). Catalysed by catechol 2,3-dioxygenase: E0E05_06125.
* Benzene-1,2,4-triol => 3-Hydroxy-cis,cis-muconate. Benzene-1,2,4-triol + Oxygen <=> 3-Hydroxy-cis,cis-muconate (R04061, EC 1.13.11.37). Catalysed by hydroxyquinol 1,2-dioxygenase: E0E05_06055, E0E05_06005.
* 2-Maleylacetate => 3-Oxoadipate. 3-Oxoadipate + NAD+ <=> 2-Maleylacetate + NADH + H+ (R02988, EC 1.3.1.32). Catalysed by maleylacetate reductase: E0E05_06040.
* 3-Oxoadipyl-CoA => Succinyl-CoA + Acetyl-CoA. Succinyl-CoA + Acetyl-CoA <=> CoA + 3-Oxoadipyl-CoA (R00829, EC 2.3.1.174). Catalysed by 3-oxoadipyl-CoA thiolase: pcaF (E0E05_11190).
* 2-Maleylacetate => 3-Oxoadipate. 3-Oxoadipate + NADP+ <=> 2-Maleylacetate + NADPH + H+ (R02989, EC 1.3.1.32). Catalysed by maleylacetate reductase: E0E05_06040.
* 3,4-Dihydroxybenzoate => 3-Carboxy-cis,cis-muconate. 3,4-Dihydroxybenzoate + Oxygen <=> 3-Carboxy-cis,cis-muconate (R01631, EC 1.13.11.3). Catalysed by protocatechuate 3,4-dioxygenase, alpha subunit: pcaG (E0E05_11055); protocatechuate 3,4-dioxygenase, beta subunit: pcaH (E0E05_11050).
* 3-Carboxy-cis,cis-muconate => 2-Carboxy-2,5-dihydro-5-oxofuran-2-acetate. 2-Carboxy-2,5-dihydro-5-oxofuran-2-acetate <=> 3-Carboxy-cis,cis-muconate (R03307, EC 5.5.1.2). Catalysed by 3-carboxy-cis,cis-muconate cycloisomerase: E0E05_11065.
* 2-Carboxy-2,5-dihydro-5-oxofuran-2-acetate <=> 2-Oxo-2,3-dihydrofuran-5-acetate. 2-Carboxy-2,5-dihydro-5-oxofuran-2-acetate <=> 2-Oxo-2,3-dihydrofuran-5-acetate + CO2 (R03470, EC 4.1.1.44). Catalysed by 4-carboxymuconolactone decarboxylase: pcaC (E0E05_11045).
* Parapyruvate => Pyruvate. Parapyruvate <=> 2 Pyruvate (R00008, EC 4.1.3.17). Catalysed by 4-hydroxy-4-methyl-2-oxoglutarate aldolase: E0E05_16145, E0E05_09115.
* 4-Hydroxybenzoate <=> 3,4-Dihydroxybenzoate. 4-Hydroxybenzoate + Oxygen + NADPH + H+ <=> 3,4-Dihydroxybenzoate + NADP+ + H2O (R01298, EC 1.14.13.2). Catalysed by p-hydroxybenzoate 3-monooxygenase: pobA (E0E05_11040).
* 4-Hydroxybenzoate => 4-Hydroxybenzoyl-CoA. ATP + 4-Hydroxybenzoate + CoA <=> AMP + Diphosphate + 4-Hydroxybenzoyl-CoA (R01300, EC 6.2.1.27). Catalysed by 4-hydroxybenzoate-CoA ligase: E0E05_11160.
* 4-Hydroxybenzoyl-CoA => 4-Hydroxybenzoate. 4-Hydroxybenzoyl-CoA + H2O <=> 4-Hydroxybenzoate + CoA (R01301, EC 3.1.2.23). Catalysed by 4-hydroxybenzoyl-CoA thioesterase: E0E05_11130.
* Benzoyl-CoA => 2,3-Epoxy-2,3-dihydrobenzoyl-CoA. Benzoyl-CoA + NADPH + H+ + Oxygen <=> 2,3-Epoxy-2,3-dihydrobenzoyl-CoA + NADP+ + H2O (R09555, EC 1.14.13.208). Catalysed by benzoyl-CoA 2,3-epoxidase subunit A: boxA (E0E05_11135); benzoyl-CoA 2,3-epoxidase subunit B: boxB (E0E05_11140).
* 2,3-Epoxy-2,3-dihydrobenzoyl-CoA => 3,4-Didehydroadipyl-CoA semialdehyde. 2,3-Epoxy-2,3-dihydrobenzoyl-CoA + 2 H2O <=> 3,4-Didehydroadipyl-CoA semialdehyde + Formate (R09556, EC 4.1.2.44). Catalysed by benzoyl-CoA-dihydrodiol lyase: boxC (E0E05_11145).
* 3-Hydroxypimeloyl-CoA => 3-Oxopimeloyl-CoA. 3-Hydroxypimeloyl-CoA + NAD+ <=> 3-Oxopimeloyl-CoA + NADH + H+ (R05305, EC 1.1.1.35). Catalysed by 3-hydroxyacyl-CoA dehydrogenase / enoyl-CoA hydratase / 3-hydroxybutyryl-CoA epimerase: E0E05_01860; 3-hydroxyacyl-CoA dehydrogenase: E0E05_11120.
* Glutaryl-CoA => Crotonoyl-CoA. Glutaryl-CoA + Electron-transferring flavoprotein <=> Crotonoyl-CoA + Reduced electron-transferring flavoprotein + CO2 (R02488, EC 1.3.8.6). Catalysed by glutaryl-CoA dehydrogenase: E0E05_11645.
* Crotonoyl-CoA => (S)-3-Hydroxybutanoyl-CoA. (S)-3-Hydroxybutanoyl-CoA <=> Crotonoyl-CoA + H2O (R03026, EC 4.2.1.17). Catalysed by enoyl-CoA hydratase: E0E05_03235; 3-hydroxyacyl-CoA dehydrogenase / enoyl-CoA hydratase / 3-hydroxybutyryl-CoA epimerase: E0E05_01860.
* (S)-3-Hydroxybutanoyl-CoA => Acetoacetyl-CoA. (S)-3-Hydroxybutanoyl-CoA + NADP+ <=> Acetoacetyl-CoA + NADPH + H+ (R01976, EC 1.1.1.157). Catalysed by 3-hydroxybutyryl-CoA dehydrogenase: E0E05_15745.
* Acetoacetyl-CoA => Acetyl-CoA. 2 Acetyl-CoA <=> CoA + Acetoacetyl-CoA (R00238, EC 2.3.1.9). Catalysed by acetyl-CoA C-acetyltransferase: E0E05_04400, E0E05_01850, E0E05_02065, E0E05_00450.
* Benzoate => Benzoyl-CoA. ATP + Benzoate + CoA <=> AMP + Diphosphate + Benzoyl-CoA (R01422, EC 6.2.1.25). Catalysed by 4-hydroxybenzoate-CoA ligase: E0E05_11160.
* 4-Carboxy-4-hydroxy-2-oxoadipate <=> Oxaloacetate + Pyruvate (R00350, EC 4.1.3.17). Catalysed by 4-hydroxy-4-methyl-2-oxoglutarate aldolase: E0E05_16145, E0E05_09115.
* 3-Sulfocatechol => 2-Hydroxymuconate. 3-Sulfocatechol + Oxygen + H2O <=> 2-Hydroxymuconate + Sulfite (R07795, EC 1.13.11.2). Catalysed by catechol 2,3-dioxygenase: E0E05_06125.
* Resorcinol => Benzene-1,2,4-triol. Resorcinol + FADH2 + Oxygen <=> Benzene-1,2,4-triol + FAD + H2O (R11348, EC 1.14.14.27). Catalysed by resorcinol 4-hydroxylase (FADH2): E0E05_16190.

The pathway described above: Benzoate degradation - Roseitalea porphyridii
KEGG pathway rpod00362
Class: Metabolism > Xenobiotics biodegradation and metabolism
